Organism: Caryophanon latum. Proteins placed by automatic annotation (unreviewed entries).

Member: deoxyribokinase (EC 2.7.1.229). Genes: deoK (A6K76_15310, A0A1C0YD78)
  2-deoxy-D-ribose + ATP = 2-deoxy-D-ribose 5-phosphate + ADP + H(+) [RHEA:30871]

Pathway: D-ribose degradation (carbohydrate metabolism) in Caryophanon latum.
